Organism: Jeotgalibaca arthritidis. Proteins placed by automatic annotation (unreviewed entries).

Sub-pathway: (S)-dihydroorotate from bicarbonate
Step 1 of 3: carbamoyl-phosphate synthase (glutamine-hydrolyzing) (EC 6.3.5.5); glutaminase (EC 3.5.1.2). Genes: carA (G7057_09150, A0A6G7KBE2)
  hydrogencarbonate + L-glutamine + 2 ATP + H2O = carbamoyl phosphate + L-glutamate + 2 ADP + phosphate + 2 H(+) [RHEA:18633]
  L-glutamine + H2O = L-glutamate + NH4(+) [RHEA:15889]
Step 1 of 3: carbamoyl-phosphate synthase (glutamine-hydrolyzing) (EC 6.3.5.5); carbamoyl-phosphate synthase (ammonia) (EC 6.3.4.16). Genes: carB (G7057_09155, A0A6G7KBF8)
  hydrogencarbonate + L-glutamine + 2 ATP + H2O = carbamoyl phosphate + L-glutamate + 2 ADP + phosphate + 2 H(+) [RHEA:18633]
  hydrogencarbonate + NH4(+) + 2 ATP = carbamoyl phosphate + 2 ADP + phosphate + 2 H(+) [RHEA:18029]
Step 2 of 3: aspartate carbamoyltransferase (EC 2.1.3.2). Genes: pyrB (G7057_06080, A0A6G7K9X5)
  carbamoyl phosphate + L-aspartate = N-carbamoyl-L-aspartate + phosphate + H(+) [RHEA:20013]
Step 3 of 3: dihydroorotase (EC 3.5.2.3). Genes: pyrC (G7057_06075, A0A6G7K9W8)
  (S)-dihydroorotate + H2O = N-carbamoyl-L-aspartate + H(+) [RHEA:24296]

Sub-pathway: orotate from (S)-dihydroorotate (NAD(+) route)
Step 1 of 1: dihydroorotate dehydrogenase (NAD(+)) (EC 1.3.1.14). Genes: pyrD (G7057_06065, A0A6G7K9V4)
  (S)-dihydroorotate + NAD(+) = orotate + NADH + H(+) [RHEA:13513]
  (S)-dihydroorotate + A = orotate + AH2 [RHEA:18073]

Sub-pathway: UMP from orotate
Step 1 of 2: orotate phosphoribosyltransferase (EC 2.4.2.10). Genes: pyrE (G7057_11045, A0A6G7KCD0)
  orotidine 5'-phosphate + diphosphate = orotate + 5-phospho-alpha-D-ribose 1-diphosphate [RHEA:10380]
Step 2 of 2: orotidine-5'-phosphate decarboxylase (EC 4.1.1.23). Genes: pyrF (G7057_11050, A0A6G7KD77)
  orotidine 5'-phosphate + H(+) = UMP + CO2 [RHEA:11596]

Not placed at a step:
Other members. Genes: pyrK (G7057_06070, A0A6G7K9W7)

Pathway: UMP biosynthesis via de novo pathway (pyrimidine metabolism) in Jeotgalibaca arthritidis.
